AGORA2 Brevibacterium senegalense JC43: Transport, extracellular
Organism: Brevibacterium senegalense JC43
103 reactions and 82 genes.

reaction | equation | compartment | EC | gene rule | PMID
1,2 diacylglycerol transport (extracellular to cytoplasm, n-C18:0) | 1,2-Diacyl-sn-glycerol (dioctadecanoyl, n-C18:0) [extracellular space] -> 1,2-Diacyl-sn-glycerol (dioctadecanoyl, n-C18:0) [cytosol] | several | - | - | -
meso-2,6-Diaminoheptanedioate transport via proton symport, reversible | meso-2,6-Diaminoheptanedioate [extracellular space] + proton [extracellular space] <-> meso-2,6-Diaminoheptanedioate [cytosol] + proton [cytosol] | several | - | - | -
4-Hydroxybenzoate transport via proton symport | 4-hydroxybenzoate [extracellular space] + proton [extracellular space] <-> 4-hydroxybenzoate [cytosol] + proton [cytosol] | several | - | - | -
5-Fluorouracil transport via Faciliated Diffusion | 5-Fluorouracil [extracellular space] <-> 5-Fluorouracil [cytosol] | several | - | - | -
Acetoacetate Transport via Proton Symport | Acetoacetate [extracellular space] + proton [extracellular space] <-> Acetoacetate [cytosol] + proton [cytosol] | several | - | HGBR_RS06875 or HGBR_RS14595 or HGBR_RS09365 | -
L-alanyl-L-aspartate transport via ABC system | L-alanyl-L-aspartate [extracellular space] + ATP [cytosol] + Water [cytosol] -> ADP [cytosol] + L-alanyl-L-aspartate [cytosol] + proton [cytosol] + hydrogenphosphate [cytosol] | several | - | HGBR_RS14300 or HGBR_RS06150 or HGBR_RS14310 | -
L-alanyl-L-glutamine transport via ABC system | L-alanyl-L-glutamine [extracellular space] + ATP [cytosol] + Water [cytosol] -> ADP [cytosol] + L-alanyl-L-glutamine [cytosol] + proton [cytosol] + hydrogenphosphate [cytosol] | several | - | HGBR_RS14300 or HGBR_RS06150 or HGBR_RS14310 | -
L-alanyl-L-glutamate transport via ABC system | L-alanyl-L-glutamate [extracellular space] + ATP [cytosol] + Water [cytosol] -> ADP [cytosol] + L-alanyl-L-glutamate [cytosol] + proton [cytosol] + hydrogenphosphate [cytosol] | several | - | HGBR_RS14300 or HGBR_RS06150 or HGBR_RS14310 | -
L-alanylglycine transport via ABC system | L-alanylglycine [extracellular space] + ATP [cytosol] + Water [cytosol] -> ADP [cytosol] + L-alanylglycine [cytosol] + proton [cytosol] + hydrogenphosphate [cytosol] | several | - | HGBR_RS14300 or HGBR_RS06150 or HGBR_RS14310 | -
L-alanyl-L-histidine transport via ABC system | L-alanyl-L-histidine [extracellular space] + ATP [cytosol] + Water [cytosol] -> ADP [cytosol] + L-alanyl-L-histidine [cytosol] + proton [cytosol] + hydrogenphosphate [cytosol] | several | - | HGBR_RS14300 or HGBR_RS06150 or HGBR_RS14310 | -
L-alanyl-L-leucine transport via ABC system | L-alanyl-L-leucine [extracellular space] + ATP [cytosol] + Water [cytosol] -> ADP [cytosol] + L-alanyl-L-leucine [cytosol] + proton [cytosol] + hydrogenphosphate [cytosol] | several | - | HGBR_RS14300 or HGBR_RS06150 or HGBR_RS14310 | -
L-alanyl-L-threonine transport via ABC system | L-alanyl-L-threonine [extracellular space] + ATP [cytosol] + Water [cytosol] -> ADP [cytosol] + L-alanyl-L-threonine [cytosol] + proton [cytosol] + hydrogenphosphate [cytosol] | several | - | HGBR_RS14300 or HGBR_RS06150 or HGBR_RS14310 | -
Alanine-Sodium symporter | L-alanine [extracellular space] + Sodium [extracellular space] <-> L-alanine [cytosol] + Sodium [cytosol] | several | - | HGBR_RS13525 | -
Allatoin transport in via proton symport | Allantoin [extracellular space] + proton [extracellular space] <-> Allantoin [cytosol] + proton [cytosol] | several | - | HGBR_RS12045 or HGBR_RS17270 | -
arsenobetaine transport in via ABC system | Arsenobetaine [extracellular space] + ATP [cytosol] + Water [cytosol] -> ADP [cytosol] + Arsenobetaine [cytosol] + proton [cytosol] + hydrogenphosphate [cytosol] | several | - | unknown gene and HGBR_RS12655 and unknown gene | -
L-asparagine reversible transport via proton symport | L-asparagine [extracellular space] + proton [extracellular space] <-> L-asparagine [cytosol] + proton [cytosol] | several | - | - | -
Biotin transport via ABC system | ATP [cytosol] + Biotin [extracellular space] + Water [cytosol] -> ADP [cytosol] + Biotin [cytosol] + proton [cytosol] + hydrogenphosphate [cytosol] | several | - | HGBR_RS03750 | -
Butyrate Transport via Proton Symport, Reversible | Butyrate [extracellular space] + proton [extracellular space] <-> Butyrate [cytosol] + proton [cytosol] | several | - | HGBR_RS14595 or HGBR_RS06875 or HGBR_RS09365 | -
Calcium transport via proton antiport, irreversible | calcium(2+) [extracellular space] + proton [cytosol] -> calcium(2+) [cytosol] + proton [extracellular space] | several | - | - | -
cadmium transport out via ABC system | ATP [cytosol] + Cadmium [cytosol] + Water [cytosol] -> ADP [cytosol] + Cadmium [extracellular space] + proton [cytosol] + hydrogenphosphate [cytosol] | several | 3.6.3.3, 3.6.3.46 | HGBR_RS10440 or HGBR_RS13735 or HGBR_RS02980 or HGBR_RS07260 or HGBR_RS16175 or HGBR_RS01945 or HGBR_RS03170 or HGBR_RS13430 | -
cadmium transport out via antiport, reversible | Cadmium [cytosol] + proton [extracellular space] + potassium [extracellular space] <-> Cadmium [extracellular space] + proton [cytosol] + potassium [cytosol] | several | - | HGBR_RS07450 or HGBR_RS02960 or HGBR_RS15670 | -
potassium transport via uniport reversible (facilitated diffusion) | potassium [extracellular space] <-> potassium [cytosol] | several | - | - | -
potassium proton antiporter irreversible | proton [extracellular space] + potassium [cytosol] -> proton [cytosol] + potassium [extracellular space] | several | - | HGBR_RS11395 or HGBR_RS11400 | -
Zinc transport out via antiport | proton [extracellular space] + potassium [extracellular space] + Zinc [cytosol] <-> proton [cytosol] + potassium [cytosol] + Zinc [extracellular space] | several | - | HGBR_RS15670 or HGBR_RS02960 or HGBR_RS07450 | -
zinc transport via ABC system | ATP [cytosol] + Water [cytosol] + Zinc [extracellular space] -> ADP [cytosol] + proton [cytosol] + hydrogenphosphate [cytosol] + Zinc [cytosol] | several | 3.6.3.5 | HGBR_RS17020 and HGBR_RS07575 and HGBR_RS07580 | -
L-cysteinylglycine transport via ABC system | ATP [cytosol] + L-cysteinylglycine [extracellular space] + Water [cytosol] -> ADP [cytosol] + L-cysteinylglycine [cytosol] + proton [cytosol] + hydrogenphosphate [cytosol] | several | - | HGBR_RS14300 or HGBR_RS06150 or HGBR_RS14310 | -
choline transport via proton symport, reversible | Choline [extracellular space] + proton [extracellular space] <-> Choline [cytosol] + proton [cytosol] | several | - | HGBR_RS08860 or HGBR_RS08855 or HGBR_RS08585 or HGBR_RS13355 | -
CO2 Transporter via Diffusion | Carbon dioxide [extracellular space] <-> Carbon dioxide [cytosol] | several | - | - | -
cobalt transport in/out via permease (no H+) | Co2+ [cytosol] <-> Co2+ [extracellular space] | several | - | HGBR_RS12800 | -
cytosine transport inout via proton symporter | cytosine [extracellular space] + proton [extracellular space] <-> cytosine [cytosol] + proton [cytosol] | several | - | HGBR_RS17270 or HGBR_RS12045 | -
Crotono-betaine ABC transport | ATP [cytosol] + crotonobetaine [extracellular space] + Water [cytosol] -> ADP [cytosol] + crotonobetaine [cytosol] + proton [cytosol] + hydrogenphosphate [cytosol] | several | - | HGBR_RS12655 and unknown genes | -
Gemcitabine (2,2-difluorodeoxycytidine) Purine nucleoside ABC transporter | ATP [cytosol] + Gemcitabine [extracellular space] + Water [cytosol] -> ADP [cytosol] + Gemcitabine [cytosol] + proton [cytosol] + hydrogenphosphate [cytosol] | several | - | - | -
2,2-Difluorodeoxyuridine export | 2,2-Difluorodeoxyuridine [cytosol] -> 2,2-Difluorodeoxyuridine [extracellular space] | several | - | - | -
Deoxyribose transport via ABC system | ATP [cytosol] + 2-deoxy-D-ribose [extracellular space] + Water [cytosol] -> ADP [cytosol] + 2-deoxy-D-ribose [cytosol] + proton [cytosol] + hydrogenphosphate [cytosol] | several | - | unknown genes and (HGBR_RS03435 or HGBR_RS03440) | -
5-fluorocytosine transport via Faciliated Diffusion | 5-Fluorocytosine [extracellular space] <-> 5-Fluorocytosine [cytosol] | several | - | - | -
iron (II) transport via ABC system | ATP [cytosol] + Fe2+ [extracellular space] + Water [cytosol] -> ADP [cytosol] + Fe2+ [cytosol] + proton [cytosol] + hydrogenphosphate [cytosol] | several | - | - | -
iron (III) transport via ABC system | ATP [cytosol] + Fe3+ [extracellular space] + Water [cytosol] -> ADP [cytosol] + Fe3+ [cytosol] + proton [cytosol] + hydrogenphosphate [cytosol] | several | 3.6.3.30 | - | -
Folate Transport via Proton Symport | Folate [extracellular space] + proton [extracellular space] <-> Folate [cytosol] + proton [cytosol] | several | - | - | -
formate transport in via proton symport | Formate [extracellular space] + proton [extracellular space] <-> Formate [cytosol] + proton [cytosol] | several | - | HGBR_RS14560 | -
fumarate reversible transport via symport | Fumarate [extracellular space] + proton [extracellular space] <-> Fumarate [cytosol] + proton [cytosol] | several | - | HGBR_RS16340 or HGBR_RS09245 | -
gbbtn[c] ABC transport | ATP [cytosol] + gamma-butyrobetaine [extracellular space] + Water [cytosol] -> ADP [cytosol] + gamma-butyrobetaine [cytosol] + proton [cytosol] + hydrogenphosphate [cytosol] | several | - | unknown gene and HGBR_RS12655 and unknown gene | -
L-glutamine transport via ABC system | ATP [cytosol] + L-glutamine [extracellular space] + Water [cytosol] -> ADP [cytosol] + L-glutamine [cytosol] + proton [cytosol] + hydrogenphosphate [cytosol] | several | 3.6.3.21 | unknown gene and HGBR_RS04980 and HGBR_RS01650 | -
L-glutamate transport via proton symport, reversible | L-glutamate [extracellular space] + proton [extracellular space] <-> L-glutamate [cytosol] + proton [cytosol] | several | - | HGBR_RS17230 | -
Na+/glutamate symport (reversible) | L-glutamate [extracellular space] + Sodium [extracellular space] <-> L-glutamate [cytosol] + Sodium [cytosol] | several | - | HGBR_RS17230 | -
Glycyl-L-asparagine transport via ABC system | ATP [cytosol] + Glycyl-L-asparagine [extracellular space] + Water [cytosol] -> ADP [cytosol] + Glycyl-L-asparagine [cytosol] + proton [cytosol] + hydrogenphosphate [cytosol] | several | - | HGBR_RS14300 or HGBR_RS06150 or HGBR_RS14310 | -
Glycyl-L-aspartate transport via ABC system | ATP [cytosol] + Glycyl-L-aspartate [extracellular space] + Water [cytosol] -> ADP [cytosol] + Glycyl-L-aspartate [cytosol] + proton [cytosol] + hydrogenphosphate [cytosol] | several | - | HGBR_RS14300 or HGBR_RS06150 or HGBR_RS14310 | -
Glycine betaine transport via ABC system | ATP [cytosol] + glycine betaine [extracellular space] + Water [cytosol] -> ADP [cytosol] + glycine betaine [cytosol] + proton [cytosol] + hydrogenphosphate [cytosol] | several | - | (unknown gene and HGBR_RS12655 and unknown gene) or (HGBR_RS12660 or HGBR_RS02515) or HGBR_RS02520 or HGBR_RS02505 | -
Gly-Cys ABC transporter | ATP [cytosol] + Gly-Cys [extracellular space] + Water [cytosol] -> ADP [cytosol] + Gly-Cys [cytosol] + proton [cytosol] + hydrogenphosphate [cytosol] | several | - | HGBR_RS14300 or HGBR_RS06150 or HGBR_RS14310 | -
Glycyl-L-glutamine transport via ABC system | ATP [cytosol] + Glycyl-L-glutamine [extracellular space] + Water [cytosol] -> ADP [cytosol] + Glycyl-L-glutamine [cytosol] + proton [cytosol] + hydrogenphosphate [cytosol] | several | - | HGBR_RS14300 or HGBR_RS06150 or HGBR_RS14310 | -
Glycyl-L-glutamate transport via ABC system | ATP [cytosol] + Glycyl-L-glutamate [extracellular space] + Water [cytosol] -> ADP [cytosol] + Glycyl-L-glutamate [cytosol] + proton [cytosol] + hydrogenphosphate [cytosol] | several | - | HGBR_RS14300 or HGBR_RS06150 or HGBR_RS14310 | -
Transport of Glycylleucine by the Apical Pept1 Amino Acid Transporters | Glycylleucine [extracellular space] + proton [extracellular space] -> Glycylleucine [cytosol] + proton [cytosol] | several | - | HGBR_RS14300 or HGBR_RS06150 or HGBR_RS14310 | -
Glycyl-L-methionine transport via ABC system | ATP [cytosol] + Glycyl-L-methionine [extracellular space] + Water [cytosol] -> ADP [cytosol] + Glycyl-L-methionine [cytosol] + proton [cytosol] + hydrogenphosphate [cytosol] | several | - | HGBR_RS14300 or HGBR_RS06150 or HGBR_RS14310 | -
Glycyl-L-phenylalanine transport via ABC system | ATP [cytosol] + Glycylphenylalanine [extracellular space] + Water [cytosol] -> ADP [cytosol] + Glycylphenylalanine [cytosol] + proton [cytosol] + hydrogenphosphate [cytosol] | several | - | HGBR_RS14300 or HGBR_RS06150 or HGBR_RS14310 | -
Glycyl-L-proline transport via ABC system | ATP [cytosol] + Glycylproline [extracellular space] + Water [cytosol] -> ADP [cytosol] + Glycylproline [cytosol] + proton [cytosol] + hydrogenphosphate [cytosol] | several | - | HGBR_RS14300 or HGBR_RS06150 or HGBR_RS14310 | -
Glycyl-L-tyrosine transport via ABC system | ATP [cytosol] + Glycyl-L-tyrosine [extracellular space] + Water [cytosol] -> ADP [cytosol] + Glycyl-L-tyrosine [cytosol] + proton [cytosol] + hydrogenphosphate [cytosol] | several | - | HGBR_RS14300 or HGBR_RS06150 or HGBR_RS14310 | -
glycine reversible transport via sodium symport | Glycine [extracellular space] + Sodium [extracellular space] <-> Glycine [cytosol] + Sodium [cytosol] | several | - | HGBR_RS02405 or HGBR_RS18130 | -
H2O Transport via Diffusion | Water [extracellular space] <-> Water [cytosol] | several | - | - | -
Heme transport via ABC system | ATP [cytosol] + Water [cytosol] + Protoheme [extracellular space] -> ADP [cytosol] + proton [cytosol] + Protoheme [cytosol] + hydrogenphosphate [cytosol] | several | 3.6.3.41 | - | -
Mercury (Hg+2) ABC transporter | ATP [cytosol] + Water [cytosol] + Hg2+ [cytosol] -> ADP [cytosol] + proton [cytosol] + Hg2+ [extracellular space] + hydrogenphosphate [cytosol] | several | - | HGBR_RS10440 or HGBR_RS13735 or HGBR_RS02980 or HGBR_RS07260 or HGBR_RS16175 or HGBR_RS01945 or HGBR_RS03170 or HGBR_RS13430 | -
Hypoxanthine Transport | Hypoxanthine [extracellular space] <-> Hypoxanthine [cytosol] | several | - | HGBR_RS04490 | -
L-isoleucine transport via ABC system | ATP [cytosol] + Water [cytosol] + L-isoleucine [extracellular space] -> ADP [cytosol] + proton [cytosol] + L-isoleucine [cytosol] + hydrogenphosphate [cytosol] | several | - | (HGBR_RS10800 or HGBR_RS13215) or HGBR_RS13195 or (HGBR_RS10810 or HGBR_RS18010) or (HGBR_RS10825 or HGBR_RS13210) or (HGBR_RS13200 or HGBR_RS10815) | -
L-leucine transport via ABC system | ATP [cytosol] + Water [cytosol] + L-leucine [extracellular space] -> ADP [cytosol] + proton [cytosol] + L-leucine [cytosol] + hydrogenphosphate [cytosol] | several | - | (HGBR_RS10800 or HGBR_RS13215) or HGBR_RS13195 or (HGBR_RS18010 or HGBR_RS10810) or (HGBR_RS10825 or HGBR_RS13210) or (HGBR_RS13200 or HGBR_RS10815) | -
L-lysine transport out via proton antiport reversible | proton [extracellular space] + L-lysine [cytosol] <-> proton [cytosol] + L-lysine [extracellular space] | several | - | HGBR_RS11680 | -
maltohexaose transport via ABC system | ATP [cytosol] + Water [cytosol] + Maltohexaose [extracellular space] -> ADP [cytosol] + proton [cytosol] + Maltohexaose [cytosol] + hydrogenphosphate [cytosol] | several | - | HGBR_RS09195 | -
Maltotriose transport via ABC system | ATP [cytosol] + Water [cytosol] + maltotriose [extracellular space] -> ADP [cytosol] + proton [cytosol] + maltotriose [cytosol] + hydrogenphosphate [cytosol] | several | 3.6.3 | unknown genes and HGBR_RS09195 and unknown gene | -
maltose transport via ABC system | ATP [cytosol] + Water [cytosol] + Maltose [extracellular space] -> ADP [cytosol] + proton [cytosol] + Maltose [cytosol] + hydrogenphosphate [cytosol] | several | 3.6.3.19 | unknown gene and HGBR_RS09195 and unknown gene | -
L-methionyl-L-alanine transport via ABC system | ATP [cytosol] + Water [cytosol] + L-methionyl-L-alanine [extracellular space] -> ADP [cytosol] + proton [cytosol] + L-methionyl-L-alanine [cytosol] + hydrogenphosphate [cytosol] | several | - | HGBR_RS14300 or HGBR_RS06150 or HGBR_RS14310 | -
D-methionine transport via ABC system | ATP [cytosol] + Water [cytosol] + D-Methionine [extracellular space] -> ADP [cytosol] + proton [cytosol] + D-Methionine [cytosol] + hydrogenphosphate [cytosol] | several | - | (HGBR_RS07775 or HGBR_RS13485 or HGBR_RS12460 or HGBR_RS18685 or HGBR_RS04925) and (HGBR_RS04935 or HGBR_RS07780 or HGBR_RS13475 or HGBR_RS12465 or HGBR_RS04810) and unknown gene | -
L-methionine S-oxide transport via ABC system | ATP [cytosol] + Water [cytosol] + L-Methionine Sulfoxide [extracellular space] -> ADP [cytosol] + proton [cytosol] + L-Methionine Sulfoxide [cytosol] + hydrogenphosphate [cytosol] | several | - | (HGBR_RS04925 or HGBR_RS07775 or HGBR_RS13485 or HGBR_RS12460 or HGBR_RS18685) and (HGBR_RS13475 or HGBR_RS04935 or HGBR_RS07780 or HGBR_RS04810 or HGBR_RS12465) and unknown gene | -
L-methionine R-oxide transport via ABC system | ATP [cytosol] + Water [cytosol] + L-methionine-R-sulfoxide [extracellular space] -> ADP [cytosol] + proton [cytosol] + L-methionine-R-sulfoxide [cytosol] + hydrogenphosphate [cytosol] | several | - | unknown gene and (HGBR_RS07775 or HGBR_RS18685 or HGBR_RS12460 or HGBR_RS13485 or HGBR_RS04925) and (HGBR_RS04935 or HGBR_RS07780 or HGBR_RS13475 or HGBR_RS12465 or HGBR_RS04810) | -
L-methionine transport via ABC system | ATP [cytosol] + Water [cytosol] + L-methionine [extracellular space] -> ADP [cytosol] + proton [cytosol] + L-methionine [cytosol] + hydrogenphosphate [cytosol] | several | - | unknown gene and (HGBR_RS04925 or HGBR_RS07775 or HGBR_RS18685 or HGBR_RS12460 or HGBR_RS13485) and (HGBR_RS12465 or HGBR_RS04810 or HGBR_RS07780 or HGBR_RS04935 or HGBR_RS13475) | -
manganese transport in via proton symport | proton [extracellular space] + Mn2+ [extracellular space] -> proton [cytosol] + Mn2+ [cytosol] | several | - | HGBR_RS08590 | -
Transport of Ammonium ion | Ammonium [extracellular space] <-> Ammonium [cytosol] | several | 3.2.1.18 | - | -
NMN permease | NMN [extracellular space] -> NMN [cytosol] | several | - | - | -
O2 transport in via diffusion | O2 [extracellular space] -> O2 [cytosol] | several | - | - | -
Oxalate secretion by diffusion | oxalate(2-) [cytosol] -> oxalate(2-) [extracellular space] | several | - | - | -
Lead (Pb+2) ABC transporter | ATP [cytosol] + Water [cytosol] + Lead [cytosol] -> ADP [cytosol] + proton [cytosol] + Lead [extracellular space] + hydrogenphosphate [cytosol] | several | - | HGBR_RS10440 or HGBR_RS13735 or HGBR_RS02980 or HGBR_RS07260 or HGBR_RS16175 or HGBR_RS03170 or HGBR_RS01945 or HGBR_RS13430 | -
phosphate transport via ABC system | ATP [cytosol] + Water [cytosol] + hydrogenphosphate [extracellular space] -> ADP [cytosol] + proton [cytosol] + 2 hydrogenphosphate [cytosol] | several | 3.6.3.27 | HGBR_RS04770 and HGBR_RS04775 and HGBR_RS04780 and HGBR_RS04785 | -
Transport of Orthophosphate | proton [extracellular space] + hydrogenphosphate [extracellular space] <-> proton [cytosol] + hydrogenphosphate [cytosol] | several | 3.2.1.18 | HGBR_RS04790 or HGBR_RS01705 | -
Pantothenate transport via ECF transporter | ATP [cytosol] + Water [cytosol] + (R)-Pantothenate [extracellular space] -> ADP [cytosol] + proton [cytosol] + hydrogenphosphate [cytosol] + (R)-Pantothenate [cytosol] | several | - | - | -
Diphosphate export via proton symport | proton [cytosol] + Diphosphate [cytosol] -> proton [extracellular space] + Diphosphate [extracellular space] | several | - | HGBR_RS01705 or HGBR_RS04790 | -
Transport of Proline via Pat4 | L-proline [extracellular space] <-> L-proline [cytosol] | several | - | HGBR_RS06525 | -
L-proline transport via ABC system | ATP [cytosol] + Water [cytosol] + L-proline [extracellular space] -> ADP [cytosol] + proton [cytosol] + hydrogenphosphate [cytosol] + L-proline [cytosol] | several | - | (HGBR_RS02515 or HGBR_RS12660) or HGBR_RS02520 | -
L proline transport in via proton symport | proton [extracellular space] + L-proline [extracellular space] -> proton [cytosol] + L-proline [cytosol] | several | - | HGBR_RS06525 | -
Na+/Proline-L Symporter | Sodium [extracellular space] + L-proline [extracellular space] -> Sodium [cytosol] + L-proline [cytosol] | several | - | HGBR_RS05980 | -
L-serine reversible transport via proton symport | proton [extracellular space] + L-serine [extracellular space] <-> proton [cytosol] + L-serine [cytosol] | several | - | - | -
Siroheme transport via ABC system | ATP [cytosol] + Water [cytosol] + Siroheme [extracellular space] -> ADP [cytosol] + proton [cytosol] + hydrogenphosphate [cytosol] + Siroheme [cytosol] | several | - | - | -
sulfate transport in via proton symport | proton [extracellular space] + sulfate [extracellular space] <-> proton [cytosol] + sulfate [cytosol] | several | - | HGBR_RS15040 or HGBR_RS03765 or HGBR_RS10235 | -
spermidine transport via ABC system | ATP [cytosol] + Water [cytosol] + Spermidine [extracellular space] -> ADP [cytosol] + proton [cytosol] + hydrogenphosphate [cytosol] + Spermidine [cytosol] | several | 3.6.3.31 | - | -
succinate transport via proton symport | proton [extracellular space] + Succinate [extracellular space] <-> proton [cytosol] + Succinate [cytosol] | several | - | - | -
thiamine transport via ABC system | ATP [cytosol] + Water [cytosol] + Thiamin [extracellular space] -> ADP [cytosol] + proton [cytosol] + hydrogenphosphate [cytosol] + Thiamin [cytosol] | several | - | unknown gene and HGBR_RS11160 and HGBR_RS11155 | -
Thiamine Transport in via Proton Antiport | proton [cytosol] + Thiamin [extracellular space] <-> proton [extracellular space] + Thiamin [cytosol] | several | - | HGBR_RS12045 or HGBR_RS17270 | -
L-tryptophan reversible transport via proton symport | proton [extracellular space] + L-tryptophan [extracellular space] <-> proton [cytosol] + L-tryptophan [cytosol] | several | - | - | -
L-tyrosine reversible transport via proton symport | proton [extracellular space] + L-tyrosine [extracellular space] <-> proton [cytosol] + L-tyrosine [cytosol] | several | - | - | -
uracil transport in via proton symport reversible | proton [extracellular space] + uracil [extracellular space] <-> proton [cytosol] + uracil [cytosol] | several | - | HGBR_RS17270 or HGBR_RS12045 | -
L-valine transport via ABC system | ATP [cytosol] + Water [cytosol] + L-valine [extracellular space] -> ADP [cytosol] + proton [cytosol] + hydrogenphosphate [cytosol] + L-valine [cytosol] | several | - | (HGBR_RS13215 or HGBR_RS10800) or HGBR_RS13195 or (HGBR_RS10810 or HGBR_RS18010) or (HGBR_RS10825 or HGBR_RS13210) or (HGBR_RS10815 or HGBR_RS13200) | -
Major Facilitator(MFS) TCDB:2.A.1.14.6 | Chloride [extracellular space] <-> Chloride [cytosol] | several | - | - | -
Copper transport via ABC system | ATP [cytosol] + Cu2+ [extracellular space] + Water [cytosol] -> ADP [cytosol] + Cu2+ [cytosol] + proton [cytosol] + hydrogenphosphate [cytosol] | several | 3.6.3.4 | HGBR_RS13430 or HGBR_RS01945 or HGBR_RS03170 or HGBR_RS16175 or HGBR_RS07260 or HGBR_RS02980 or HGBR_RS13735 or HGBR_RS10440 | -
Copper export via ATPase | ATP [cytosol] + Cu2+ [cytosol] + Water [cytosol] -> ADP [cytosol] + Cu2+ [extracellular space] + proton [cytosol] + hydrogenphosphate [cytosol] | several | 3.6.3, 3.6.3.4 | HGBR_RS02980 or HGBR_RS10440 or HGBR_RS13735 or HGBR_RS13430 or HGBR_RS03170 or HGBR_RS01945 or HGBR_RS16175 or HGBR_RS07260 | -
magnesium transport via ABC system | ATP [cytosol] + Water [cytosol] + magnesium [extracellular space] -> ADP [cytosol] + proton [cytosol] + magnesium [cytosol] + hydrogenphosphate [cytosol] | several | 3.6.3.2 | - | -
magnesium transport in/out via permease (no H+) | magnesium [cytosol] <-> magnesium [extracellular space] | several | - | HGBR_RS12800 | -
D-ribose transport out via ABC system | ATP [cytosol] + Water [cytosol] + D-ribose [cytosol] -> ADP [cytosol] + proton [cytosol] + hydrogenphosphate [cytosol] + D-ribose [extracellular space] | several | - | unknown genes and (HGBR_RS03435 or HGBR_RS03440) | -
D-ribose transport via ABC system | ATP [cytosol] + Water [cytosol] + D-ribose [extracellular space] -> ADP [cytosol] + proton [cytosol] + hydrogenphosphate [cytosol] + D-ribose [cytosol] | several | 3.6.3.17 | unknown genes and (HGBR_RS03435 or HGBR_RS03440) | -